Organism: Segatella copri DSM 18205, genome GCF_020735445.1 (Bacteroidota); 1 of 18 orthologous groups of one pathway present.

- VirB4, Type IV secretion system ATPase VirB4 (COG3451): LK433_RS05265 (WP_006848311.1, 527 aa)
Not found in this genome: VirB1 (COG6031), VirB2 (COG3838), VirB3 (COG3702), VirB5 (COG6032), VirB6 (COG3704), VirB7 (COG6033), VirB8 (COG3736), VirB9 (COG3504), VirB10 (COG2948), VirB11 (COG0630), VirD2 (COG3843), VirD4 (COG3505), VirJ (COG3946), TraF (COG4959), TrbD (COG5268), TrbF (COG3701), TrbL (COG3846)

Pathway or system: Type IV secretion system.
